MapMan bin: Chromatin organisation > post-translational histone modification > histone acetylation
Species: Selaginella moellendorffii
Database: MapMan bin assignment (PLAZA 5.0)
Identifier: 12.3.1
Parent bin: Chromatin organisation > post-translational histone modification
Child terms with annotated genes: Chromatin organisation > post-translational histone modification > histone acetylation > NuA4 histone acetyltransferase complex (15); Chromatin organisation > post-translational histone modification > histone acetylation > histone acetyltransferase (HAC/HPCAT) (2)

Chromatin organisation > post-translational histone modification > histone acetylation > NuA4 histone acetyltransferase complex (15):
SMO116G0117, SMO119G0471, SMO143G0294, SMO147G0347, SMO244G0096, SMO308G0001, SMO347G0056, SMO351G0268, SMO351G0419, SMO351G0453, SMO356G0332, SMO358G0104, SMO358G0539, SMO358G0727, SMO367G1242

Chromatin organisation > post-translational histone modification > histone acetylation > histone acetyltransferase (HAC/HPCAT) (2):
SMO228G0113, SMO356G0343
